Aminobenzoate degradation - Shewanella avicenniae
KEGG pathway savi00627
Organism: Shewanella avicenniae (Prokaryotes > Bacteria > other Gammaproteobacteria > Shewanella)
The steps and any description are KEGG's general ones. This genome's genes are matched to them by orthology.
Only part of this genome's gene assignments is listed here.
Class: Metabolism > Xenobiotics biodegradation and metabolism

[Reactions]
  Benzoyl phosphate => Benzoate. Benzoyl phosphate + H2O <=> Benzoate + Orthophosphate (R01421, EC 3.6.1.7). Catalysed by acylphosphatase: JYB87_11590.
  Phenol => 4-Hydroxybenzoate. 4-Hydroxybenzoate <=> Phenol + CO2 (R01238, EC 4.1.1.61). Catalysed by flavin prenyltransferase: JYB87_15355.
